# Arginine and proline metabolism - Paenibacillus amylolyticus
KEGG pathway pamy00330
Organism: Paenibacillus amylolyticus (Prokaryotes > Bacteria > Bacilli > Paenibacillus)
Projected from a reference pathway through KEGG orthologs, so not all of it need apply to this organism.
Class: Metabolism > Amino acid metabolism

## Polyamine biosynthesis, arginine => agmatine => putrescine => spermidine (module M00133, partly present)
1) L-Arginine => Agmatine. L-Arginine <=> Agmatine + CO2 (R00566, EC 4.1.1.19). Catalysed by arginine decarboxylase: V6668_20625.
2) Agmatine => Putrescine. Reaction R01157. No gene is listed for this step.
3) New starting compound: S-Adenosyl-L-methionine => S-Adenosylmethioninamine. S-Adenosyl-L-methionine + H+ <=> S-Adenosylmethioninamine + CO2 (R00178, EC 4.1.1.50). Catalysed by S-adenosylmethionine decarboxylase: speD (V6668_07720), speD (V6668_23840).
4) S-Adenosylmethioninamine + Putrescine => Spermidine. S-Adenosylmethioninamine + Putrescine <=> 5'-Methylthioadenosine + Spermidine (R01920, EC 2.5.1.16). Catalysed by spermidine synthase: speE (V6668_00555).

## Further reactions
  Agmatine => N1-[(S)-3-amino-3-carboxypropyl]agmatine. N1-[(S)-3-amino-3-carboxypropyl]agmatine + NADP+ + H2O <=> Agmatine + L-Aspartate 4-semialdehyde + NADPH + H+ (R13291, EC 1.5.1.55). Catalysed by carboxyaminopropylagmatine dehydrogenase: V6668_14790.
  N1-[(S)-3-amino-3-carboxypropyl]agmatine => N1-(3-Aminopropyl)agmatine. N1-[(S)-3-amino-3-carboxypropyl]agmatine <=> N1-(3-Aminopropyl)agmatine + CO2 (R13284, EC 4.1.1.127). Catalysed by carboxyaminopropylagmatine decarboxylase: nspC (V6668_14795).

## Modules complete in this genome
  Proline biosynthesis, glutamate => proline (M00015)
